Secologanin and strictosidine biosynthesis

Organism: Triticum turgidum
Source: Plant Reactome R-TTU-1119438; GO: terpenoid biosynthetic process (GO:0016114)

Inferred computationally, by protein orthology, from the curated rice pathway; names of forms and residue numbers follow that pathway's proteins.

Parent pathway: Secondary metabolism

Steps in order:

Reaction 1: Aromatic-L-amino-acid decarboxylase
Equation: L-Trp => CO2 + tryptamine
Compartment: cytosol
Catalyst: Tryptophan decarboxylase, aromatic-L-amino-acid decarboxylase activity (EC 4.1.1.28)
Where:
  L-Trp = L-tryptophan zwitterion
  Tryptophan decarboxylase = any of Homologues of Tryptophan decarboxylase (LOC_OS05G43510.1), Homologues of Tryptophan decarboxylase (LOC_OS01G56380.1), Homologues of Tryptophan decarboxylase (LOC_OS10G26110.1), Homologues of Tryptophan decarboxylase (LOC_OS08G04540.1), Homologues of Tryptophan decarboxylase (LOC_OS07G25590.1)
  Homologues of Tryptophan decarboxylase (LOC_OS05G43510.1) = any of TRITD1Bv1G183110, TRITD1Av1G192940
  Homologues of Tryptophan decarboxylase (LOC_OS01G56380.1) = any of TRITD3Bv1G183130, TRITD3Av1G195430, TRITD3Bv1G270860, TRITD1Av1G006450
  Homologues of Tryptophan decarboxylase (LOC_OS10G26110.1) = any of TRITD6Bv1G003060, TRITD2Bv1G266450, TRITD6Av1G001790, TRITD3Bv1G218260, TRITD3Av1G231420
  Homologues of Tryptophan decarboxylase (LOC_OS08G04540.1) = any of TRITD7Av1G014650, TRITD7Av1G208560, TRITD2Av1G276640, TRITD7Av1G014740, TRITD2Av1G276650, TRITD7Av1G014670, TRITD3Av1G000020, TRITD3Bv1G004960, TRITD7Av1G014720, TRITD1Bv1G017580, TRITD1Bv1G017570, TRITD7Av1G014610, TRITD4Bv1G208050, TRITD2Bv1G240700, TRITD7Av1G208540, TRITD7Av1G014750, TRITD1Av1G013690, TRITD7Av1G014640, TRITD2Bv1G240710, TRITD7Bv1G161840, TRITD7Av1G208580, TRITD7Av1G014570
  Homologues of Tryptophan decarboxylase (LOC_OS07G25590.1) = any of TRITD5Bv1G081950, TRITD5Av1G099940, TRITD3Av1G237000
Leads to: step 2
Leads on, in another pathway, to: tryptamine+H2O+O2->ammonia+indole acetaldehyde+H2O2 (in IAA biosynthesis I); tryptamine+O2+NADPH->N-hydroxyl-tryptamine+H2O+NADP+ (in IAA biosynthesis I); tryptamine+NAD(P)H+H++O2->serotonin+NAD(P)++H2 (in Hydroxycinnamic acid serotonin amides biosynthesis)

Reaction 2: Strictosidine synthase
Equation: tryptamine + secologanin => strictosidine + H2O
Compartment: cytosol
Catalyst: strictosidine synthase, strictosidine synthase activity (EC 3.5.99.13)
Where:
  strictosidine = 3alpha(S)-strictosidine
  strictosidine synthase = any of Homologues of strictosidine synthase (LOC_OS09G20810.1), Homologues of strictosidine synthase (LOC_OS08G07810.1), TRITD1Bv1G127570, Homologues of strictosidine synthase (LOC_OS03G53950.1), Homologues of strictosidine synthase (LOC_OS03G15710.1), Homologues of strictosidine synthase (LOC_OS07G42250.1), TRITD5Bv1G084300, Homologues of SMP-30/Gluconolaconase/LRE-like region containing protein (LOC_OS07G35970.1)
  Homologues of strictosidine synthase (LOC_OS09G20810.1) = any of TRITD5Av1G139530, TRITD5Bv1G119360
  Homologues of strictosidine synthase (LOC_OS08G07810.1) = any of TRITD2Bv1G024530, TRITD2Av1G018490, TRITD2Bv1G024370
  Homologues of strictosidine synthase (LOC_OS03G53950.1) = any of TRITD5Bv1G199980, TRITD5Av1G204010
  Homologues of strictosidine synthase (LOC_OS03G15710.1) = any of TRITD4Av1G039780, TRITD4Bv1G131010
  Homologues of strictosidine synthase (LOC_OS07G42250.1) = any of TRITD2Bv1G066700, TRITD2Av1G055610, TRITD2Bv1G066690, TRITD2Av1G055500
  Homologues of SMP-30/Gluconolaconase/LRE-like region containing protein (LOC_OS07G35970.1) = any of TRITD7Av1G041230, TRITD3Av1G195020, TRITD7Av1G023990, TRITD0Uv1G134540, TRITD2Bv1G129490, TRITD3Bv1G267470, TRITD7Bv1G014860, TRITD4Av1G238170, TRITD3Av1G272580, TRITD0Uv1G137870, TRITD0Uv1G128540, TRITD0Uv1G059730, TRITD3Bv1G177550, TRITD7Av1G041160, TRITD7Bv1G014790, TRITD3Av1G272630, TRITD3Bv1G273440, TRITD0Uv1G134280

Participating genes (69): TRITD0Uv1G059730, TRITD0Uv1G128540, TRITD0Uv1G134280, TRITD0Uv1G134540, TRITD0Uv1G137870, TRITD1Av1G006450, TRITD1Av1G013690, TRITD1Av1G192940, TRITD1Bv1G017570, TRITD1Bv1G017580, TRITD1Bv1G127570, TRITD1Bv1G183110, TRITD2Av1G018490, TRITD2Av1G055500, TRITD2Av1G055610, TRITD2Av1G276640, TRITD2Av1G276650, TRITD2Bv1G024370, TRITD2Bv1G024530, TRITD2Bv1G066690, TRITD2Bv1G066700, TRITD2Bv1G129490, TRITD2Bv1G240700, TRITD2Bv1G240710, TRITD2Bv1G266450, TRITD3Av1G000020, TRITD3Av1G195020, TRITD3Av1G195430, TRITD3Av1G231420, TRITD3Av1G237000, TRITD3Av1G272580, TRITD3Av1G272630, TRITD3Bv1G004960, TRITD3Bv1G177550, TRITD3Bv1G183130, TRITD3Bv1G218260, TRITD3Bv1G267470, TRITD3Bv1G270860, TRITD3Bv1G273440, TRITD4Av1G039780, TRITD4Av1G238170, TRITD4Bv1G131010, TRITD4Bv1G208050, TRITD5Av1G099940, TRITD5Av1G139530, TRITD5Av1G204010, TRITD5Bv1G081950, TRITD5Bv1G084300, TRITD5Bv1G119360, TRITD5Bv1G199980, TRITD6Av1G001790, TRITD6Bv1G003060, TRITD7Av1G014570, TRITD7Av1G014610, TRITD7Av1G014640, TRITD7Av1G014650, TRITD7Av1G014670, TRITD7Av1G014720, TRITD7Av1G014740, TRITD7Av1G014750, TRITD7Av1G023990, TRITD7Av1G041160, TRITD7Av1G041230, TRITD7Av1G208540, TRITD7Av1G208560, TRITD7Av1G208580, TRITD7Bv1G014790, TRITD7Bv1G014860, TRITD7Bv1G161840